L-histidine biosynthesis in Thermanaerovibrio velox DSM 12556

Class: Amino-acid biosynthesis. Proteins placed by automatic annotation (unreviewed entries).

Sub-pathway: L-histidine from 5-phospho-alpha-D-ribose 1-diphosphate
Step 1 of 9: ATP phosphoribosyltransferase (EC 2.4.2.17). Genes: TheveDRAFT_1570 (H0UPX9)
  1-(5-phospho-beta-D-ribosyl)-ATP + diphosphate = 5-phospho-alpha-D-ribose 1-diphosphate + ATP [RHEA:18473]
Step 3 of 9: phosphoribosyl-AMP cyclohydrolase (EC 3.5.4.19); phosphoribosyl-ATP diphosphatase (EC 3.6.1.31). Genes: hisI (TheveDRAFT_1575, H0UQ55)
  1-(5-phospho-beta-D-ribosyl)-5'-AMP + H2O = 1-(5-phospho-beta-D-ribosyl)-5-[(5-phospho-beta-D-ribosylamino)methylideneamino]imidazole-4-carboxamide [RHEA:20049]
  1-(5-phospho-beta-D-ribosyl)-ATP + H2O = 1-(5-phospho-beta-D-ribosyl)-5'-AMP + diphosphate + H(+) [RHEA:22828]
Step 4 of 9: 1-(5-phosphoribosyl)-5-[(5-phosphoribosylamino)methylideneamino]imidazole-4-carboxamide isomerase (EC 5.3.1.16). Genes: hisA (TheveDRAFT_1573, H0UQ53)
  1-(5-phospho-beta-D-ribosyl)-5-[(5-phospho-beta-D-ribosylamino)methylideneamino]imidazole-4-carboxamide = 5-[(5-phospho-1-deoxy-D-ribulos-1-ylimino)methylamino]-1-(5-phospho-beta-D-ribosyl)imidazole-4-carboxamide [RHEA:15469]
Step 5 of 9: imidazole glycerol-phosphate synthase (EC 4.3.2.10). Genes: hisF (TheveDRAFT_1574, H0UQ54), TheveDRAFT_1122 (H0USF7)
  5-[(5-phospho-1-deoxy-D-ribulos-1-ylimino)methylamino]-1-(5-phospho-beta-D-ribosyl)imidazole-4-carboxamide + L-glutamine = D-erythro-1-(imidazol-4-yl)glycerol 3-phosphate + 5-amino-1-(5-phospho-beta-D-ribosyl)imidazole-4-carboxamide + L-glutamate + H(+) [RHEA:24793]
Step 5 of 9: imidazole glycerol-phosphate synthase (EC 4.3.2.10); glutaminase (EC 3.5.1.2). Genes: TheveDRAFT_1572 (H0UQ52), TheveDRAFT_1123 (H0USF8)
  5-[(5-phospho-1-deoxy-D-ribulos-1-ylimino)methylamino]-1-(5-phospho-beta-D-ribosyl)imidazole-4-carboxamide + L-glutamine = D-erythro-1-(imidazol-4-yl)glycerol 3-phosphate + 5-amino-1-(5-phospho-beta-D-ribosyl)imidazole-4-carboxamide + L-glutamate + H(+) [RHEA:24793]
  L-glutamine + H2O = L-glutamate + NH4(+) [RHEA:15889]
Step 6 of 9: imidazoleglycerol-phosphate dehydratase (EC 4.2.1.19). Genes: hisB (TheveDRAFT_1571, H0UQ51)
  D-erythro-1-(imidazol-4-yl)glycerol 3-phosphate = 3-(imidazol-4-yl)-2-oxopropyl phosphate + H2O [RHEA:11040]
Step 7 of 9: histidinol-phosphate transaminase (EC 2.6.1.9). Genes: hisC (TheveDRAFT_1567, H0UPX6), hisC (TheveDRAFT_0930, H0URX7)
  L-histidinol phosphate + 2-oxoglutarate = 3-(imidazol-4-yl)-2-oxopropyl phosphate + L-glutamate [RHEA:23744]
